Pathway: Alanine, aspartate and glutamate metabolism - Rathayibacter sp. VKM Ac-2759
KEGG pathway rath00250
Organism: Rathayibacter sp. VKM Ac-2759 (Prokaryotes > Bacteria > Actinomycetota > Rathayibacter)
Projected from a reference pathway through KEGG orthologs, so not all of it need apply to this organism.
Only part of this genome's gene assignments is listed here.
Class: Metabolism > Amino acid metabolism

Reactions
* 4-Aminobutanoate <=> Succinate semialdehyde. 4-Aminobutanoate + 2-Oxoglutarate <=> Succinate semialdehyde + L-Glutamate (R01648, EC 2.6.1.19). Catalysed by 4-aminobutyrate aminotransferase / (S)-3-amino-2-methylpropionate transaminase / 5-aminovalerate transaminase: gabT (GSU68_11110), gabT (GSU68_11125).
* L-Glutamate <=> Ammonia + 2-Oxoglutarate. L-Glutamate + NADP+ + H2O <=> 2-Oxoglutarate + Ammonia + NADPH + H+ (R00248, EC 1.4.1.13). Catalysed by glutamate synthase (NADPH) large chain: gltB (GSU68_08320); glutamate synthase (NADPH) small chain: gltD (GSU68_08325).
* L-Glutamine + 2-Oxoglutarate => L-Glutamate. 2 L-Glutamate + NADP+ <=> L-Glutamine + 2-Oxoglutarate + NADPH + H+ (R00114, EC 1.4.1.13). Catalysed by glutamate synthase (NADPH) large chain: gltB; glutamate synthase (NADPH) small chain: gltD.
* L-Glutamine => Ammonia + L-Glutamate. L-Glutamine + H2O <=> L-Glutamate + Ammonia (R00256, EC 3.5.1.2, 6.3.5.5). Catalysed by glutaminase: glsA (GSU68_16310); carbamoyl-phosphate synthase large subunit: carB (GSU68_08220); carbamoyl-phosphate synthase small subunit: carA (GSU68_08215); phosphoribosylformylglycinamidine synthase subunit PurQ / glutaminase: purQ (GSU68_01050).
* L-Glutamine => Carbamoyl phosphate. 2 ATP + L-Glutamine + HCO3- + H2O <=> 2 ADP + Orthophosphate + L-Glutamate + Carbamoyl phosphate (R00575, EC 6.3.5.5). Catalysed by carbamoyl-phosphate synthase large subunit: carB; carbamoyl-phosphate synthase small subunit: carA.
* L-Glutamine => D-Glucosamine 6-phosphate. L-Glutamine + D-Fructose 6-phosphate <=> L-Glutamate + D-Glucosamine 6-phosphate (R00768, EC 2.6.1.16). Catalysed by glutamine---fructose-6-phosphate transaminase (isomerizing): glmS (GSU68_13535).
* L-Glutamine => 5-Phosphoribosylamine. 5-Phosphoribosylamine + Diphosphate + L-Glutamate <=> L-Glutamine + 5-Phospho-alpha-D-ribose 1-diphosphate + H2O (R01072, EC 2.4.2.14). Catalysed by amidophosphoribosyltransferase: purF (GSU68_01285).
* Pyruvate => L-Alanine. L-Alanine + NAD+ + H2O <=> Pyruvate + Ammonia + NADH + H+ (R00396, EC 1.4.1.1). Catalysed by alanine dehydrogenase: ald (GSU68_07520).
* L-Aspartate <=> Oxaloacetate. L-Aspartate + 2-Oxoglutarate <=> Oxaloacetate + L-Glutamate (R00355, EC 2.6.1.1). Catalysed by aspartate aminotransferase: GSU68_04255.
* L-Aspartate => Oxaloacetate. L-Aspartate + H2O + Oxygen <=> Oxaloacetate + Ammonia + Hydrogen peroxide (R00357, EC 1.4.3.16). Catalysed by L-aspartate oxidase: nadB (GSU68_11600).
* N6-(1,2-Dicarboxyethyl)-AMP => Fumarate. N6-(1,2-Dicarboxyethyl)-AMP <=> Fumarate + AMP (R01083, EC 4.3.2.2). Catalysed by adenylosuccinate lyase: purB (GSU68_16360).
* N-(L-Arginino)succinate => Fumarate. N-(L-Arginino)succinate <=> Fumarate + L-Arginine (R01086, EC 4.3.2.1). Catalysed by argininosuccinate lyase: argH (GSU68_06890), argH (GSU68_08740).
